Organism: Pseudonaja textilis. Proteins placed by automatic annotation (unreviewed entries).

Sub-pathway: D-glyceraldehyde 3-phosphate and acetaldehyde from 2-deoxy-alpha-D-ribose 1-phosphate
Step 2 of 2: deoxyribose-phosphate aldolase (EC 4.1.2.4). Genes: DERA (A0A670Y4H8)
  2-deoxy-D-ribose 5-phosphate = D-glyceraldehyde 3-phosphate + acetaldehyde [RHEA:12821]

Pathway: 2-deoxy-D-ribose 1-phosphate degradation (carbohydrate degradation) in Pseudonaja textilis.
